Pathway: Aminoacyl-tRNA biosynthesis - Paracoccus aminovorans
KEGG pathway pamn00970
Organism: Paracoccus aminovorans (Prokaryotes > Bacteria > Alphaproteobacteria > Paracoccus)
Genes are placed on KEGG's reference pathway by orthology. The organism may not use every step.
Class: Genetic Information Processing > Translation

[Reactions]
L-Asparaginyl-tRNA(Asn) => L-Aspartyl-tRNA(Asn). L-Asparaginyl-tRNA(Asn) + L-Glutamate + Orthophosphate + ADP <=> L-Aspartyl-tRNA(Asn) + L-Glutamine + ATP + H2O (R04212, EC 6.3.5.6). Catalysed by aspartyl-tRNA(Asn)/glutamyl-tRNA(Gln) amidotransferase subunit A: gatA (JCM7685_2530), amiE (JCM7685_2912); aspartyl-tRNA(Asn)/glutamyl-tRNA(Gln) amidotransferase subunit B: gatB (JCM7685_2075); aspartyl-tRNA(Asn)/glutamyl-tRNA(Gln) amidotransferase subunit C: gatC (JCM7685_2531).
Glutaminyl-tRNA => L-Glutamyl-tRNA(Gln). Glutaminyl-tRNA + L-Glutamate + Orthophosphate + ADP <=> L-Glutamyl-tRNA(Gln) + L-Glutamine + ATP + H2O (R03905, EC 6.3.5.7). Catalysed by aspartyl-tRNA(Asn)/glutamyl-tRNA(Gln) amidotransferase subunit A: gatA, amiE; aspartyl-tRNA(Asn)/glutamyl-tRNA(Gln) amidotransferase subunit B: gatB; aspartyl-tRNA(Asn)/glutamyl-tRNA(Gln) amidotransferase subunit C: gatC.
L-Glutamate => L-Glutamyl-tRNA(Glu). tRNA(Glu) + L-Glutamate + ATP <=> L-Glutamyl-tRNA(Glu) + Diphosphate + AMP (R05578, EC 6.1.1.17). Catalysed by glutamyl-tRNA synthetase: gltX1 (JCM7685_1509), gltX3 (JCM7685_2303).

[Other genes on the map]
JCM7685_0153: tRNA-Ala [K14218]
JCM7685_0973: tRNA-Ala [K14218]
JCM7685_2462: tRNA-Ala [K14218]
JCM7685_2809: tRNA-Ala [K14218]
pAMV3p0645: tRNA-Ala [K14218]
JCM7685_0837: tRNA-Arg [K14219]
JCM7685_1701: tRNA-Arg [K14219]
JCM7685_2206: tRNA-Arg [K14219]
JCM7685_2318: tRNA-Arg [K14219]
JCM7685_3048: tRNA-Arg [K14219]
JCM7685_1319: tRNA-Asn [K14220]
JCM7685_1226: tRNA-Asp [K14221]
JCM7685_1227: tRNA-Asp [K14221]
JCM7685_2855: tRNA-Cys [K14222]
JCM7685_1627: tRNA-Gln [K14223]
JCM7685_2072: tRNA-Glu [K14224]
JCM7685_2155: tRNA-Gly [K14225]
JCM7685_2571: tRNA-Gly [K14225]
JCM7685_2853: tRNA-Gly [K14225]
JCM7685_1528: tRNA-His [K14226]
JCM7685_0154: tRNA-Ile [K14227]
JCM7685_2463: tRNA-Ile [K14227]
pAMV3p0646: tRNA-Ile [K14227]
JCM7685_0707: tRNA-Leu [K14228]
JCM7685_1152: tRNA-Leu [K14228]
JCM7685_1894: tRNA-Leu [K14228]
JCM7685_2080: tRNA-Leu [K14228]
JCM7685_2791: tRNA-Lys [K14229]
JCM7685_0150: tRNA-Met [K14230]
JCM7685_0681: tRNA-Met [K14230]
JCM7685_2278: tRNA-Met [K14230]
JCM7685_2459: tRNA-Met [K14230]
pAMV3p0642: tRNA-Met [K14230]
JCM7685_1532: tRNA-Phe [K14231]
JCM7685_0612: tRNA-Pro [K14232]
JCM7685_2048: tRNA-Pro [K14232]
JCM7685_2326: tRNA-Pro [K14232]
JCM7685_0230: tRNA-Ser [K14233]
JCM7685_1425: tRNA-Ser [K14233]
JCM7685_1678: tRNA-Ser [K14233]
JCM7685_2263: tRNA-Ser [K14233]
JCM7685_0819: tRNA-Thr [K14234]
JCM7685_2000: tRNA-Thr [K14234]
JCM7685_2113: tRNA-Thr [K14234]
JCM7685_0592: tRNA-Trp [K14235]
JCM7685_1906: tRNA-Tyr [K14236]
JCM7685_0166: tRNA-Val [K14237]
JCM7685_1457: tRNA-Val [K14237]
JCM7685_1621: tRNA-Val [K14237]
JCM7685_0226: tRNA-Sec [K14238]
